Peptidoglycan biosynthesis in Pseudalgibacter alginicilyticus

Class: Cell wall biogenesis. Proteins placed by automatic annotation (unreviewed entries).

Member: D-alanine--D-alanine ligase (EC 6.3.2.4). Genes: ddl (APS56_14840, A0A0P0DDX5)
  2 D-alanine + ATP = D-alanyl-D-alanine + ADP + phosphate + H(+) [RHEA:11224]
Member: UDP-N-acetylmuramate dehydrogenase (EC 1.3.1.98). Genes: murB (APS56_14765, A0A0P0CPC0)
  UDP-N-acetyl-alpha-D-muramate + NADP(+) = UDP-N-acetyl-3-O-(1-carboxyvinyl)-alpha-D-glucosamine + NADPH + H(+) [RHEA:12248]
Member: glutamate racemase (EC 5.1.1.3). Genes: murI (APS56_13110, A0A0N7HYR8)
  L-glutamate = D-glutamate [RHEA:12813]
Member: UDP-N-acetylmuramoyl-L-alanine--D-glutamate ligase (EC 6.3.2.9). Genes: murD (APS56_08470, A0A0P0D8P9)
  UDP-N-acetyl-alpha-D-muramoyl-L-alanine + D-glutamate + ATP = UDP-N-acetyl-alpha-D-muramoyl-L-alanyl-D-glutamate + ADP + phosphate + H(+) [RHEA:16429]
Member: UDP-N-acetylglucosamine 1-carboxyvinyltransferase (EC 2.5.1.7). Genes: murA (APS56_15855, A0A0N7HYY1)
  phosphoenolpyruvate + UDP-N-acetyl-alpha-D-glucosamine = UDP-N-acetyl-3-O-(1-carboxyvinyl)-alpha-D-glucosamine + phosphate [RHEA:18681]
Member: UDP-N-acetylmuramate--L-alanine ligase (EC 6.3.2.8). Genes: murC (APS56_08455, A0A0P0CQQ1)
  UDP-N-acetyl-alpha-D-muramate + L-alanine + ATP = UDP-N-acetyl-alpha-D-muramoyl-L-alanine + ADP + phosphate + H(+) [RHEA:23372]
Member: UDP-N-acetylmuramoyl-L-alanyl-D-glutamate--2,6-diaminopimelate ligase (EC 6.3.2.13). Genes: murE (APS56_08480, A0A0P0DAS6)
  UDP-N-acetyl-alpha-D-muramoyl-L-alanyl-D-glutamate + meso-2,6-diaminopimelate + ATP = UDP-N-acetyl-alpha-D-muramoyl-L-alanyl-gamma-D-glutamyl-meso-2,6-diaminopimelate + ADP + phosphate + H(+) [RHEA:23676]
Member: peptidoglycan glycosyltransferase (EC 2.4.99.28). Genes: mtgA (APS56_11200, A0A0P0DFB4)
  [GlcNAc-(1->4)-Mur2Ac(oyl-L-Ala-gamma-D-Glu-L-Lys-D-Ala-D-Ala)](n)-di-trans,octa-cis-undecaprenyl diphosphate + beta-D-GlcNAc-(1->4)-Mur2Ac(oyl-L-Ala-gamma-D-Glu-L-Lys-D-Ala-D-Ala)-di-trans,octa-cis-undecaprenyl diphosphate = [GlcNAc-(1->4)-Mur2Ac(oyl-L-Ala-gamma-D-Glu-L-Lys-D-Ala-D-Ala)](n+1)-di-trans,octa-cis-undecaprenyl diphosphate + di-trans,octa-cis-undecaprenyl diphosphate + H(+) [RHEA:23708]
Member: UDP-N-acetylmuramoyl-tripeptide--D-alanyl-D-alanine ligase (EC 6.3.2.10). Genes: murF (APS56_06760, A0A0P0DAG3)
  D-alanyl-D-alanine + UDP-N-acetyl-alpha-D-muramoyl-L-alanyl-gamma-D-glutamyl-meso-2,6-diaminopimelate + ATP = UDP-N-acetyl-alpha-D-muramoyl-L-alanyl-gamma-D-glutamyl-meso-2,6-diaminopimeloyl-D-alanyl-D-alanine + ADP + phosphate + H(+) [RHEA:28374]
Member: phospho-N-acetylmuramoyl-pentapeptide-transferase (EC 2.7.8.13). Genes: mraY (APS56_08475, A0A0P0D4R2)
  UDP-N-acetyl-alpha-D-muramoyl-L-alanyl-gamma-D-glutamyl-meso-2,6-diaminopimeloyl-D-alanyl-D-alanine + di-trans,octa-cis-undecaprenyl phosphate = di-trans,octa-cis-undecaprenyl diphospho-N-acetyl-alpha-D-muramoyl-L-alanyl-D-glutamyl-meso-2,6-diaminopimeloyl-D-alanyl-D-alanine + UMP [RHEA:28386]
Member: undecaprenyldiphospho-muramoylpentapeptide beta-N-acetylglucosaminyltransferase (EC 2.4.1.227). Genes: murG (APS56_08460, A0A0P0D2I4)
  di-trans,octa-cis-undecaprenyl diphospho-N-acetyl-alpha-D-muramoyl-L-alanyl-D-glutamyl-meso-2,6-diaminopimeloyl-D-alanyl-D-alanine + UDP-N-acetyl-alpha-D-glucosamine = di-trans,octa-cis-undecaprenyl diphospho-[N-acetyl-alpha-D-glucosaminyl-(1->4)]-N-acetyl-alpha-D-muramoyl-L-alanyl-D-glutamyl-meso-2,6-diaminopimeloyl-D-alanyl-D-alanine + UDP + H(+) [RHEA:31227]
